A KEGG organism pathway
Organism: Brassica oleracea (wild cabbage) (Eukaryotes > Plants > Eudicots > Mustard family)
The steps and any description are KEGG's general ones. This genome's genes are matched to them by orthology.

## Reactions
- 3,4-Dihydroxy-L-phenylalanine => 4,5-seco-Dopa. 3,4-Dihydroxy-L-phenylalanine + Oxygen <=> 4,5-seco-Dopa (R08836, EC 1.13.11.-). Catalysed by 4,5-DOPA dioxygenase extradiol: 106298268, 106298581, 106309170, 106310462, 106329585, 106330675, 106333714, 106344646.
- 3,4-Dihydroxy-L-phenylalanine => Dopamine. 3,4-Dihydroxy-L-phenylalanine <=> Dopamine + CO2 (R02080, EC 4.1.1.28). Catalysed by aromatic-L-amino-acid/L-tryptophan decarboxylase: 106306862, 106306863, 106310637, 106315996.

Name of this pathway: Betalain biosynthesis - Brassica oleracea (wild cabbage)
KEGG pathway boe00965
Class: Metabolism > Biosynthesis of other secondary metabolites

Betalains are water-soluble nitrogen-containing pigments that are present in plants belonging to the order Caryophyllales (such as cactus and amaranth families) and in higher fungi. They contain betalamic acid as the chromophore and are classified into two types: betacyanins and betaxanthins. Betacyanins contain a cyclo-DOPA residue and exhibit red/violet coloration, while betaxanthins contain different amino acids or amino side chains and exhibit a yellow/orange coloration. The condensation of betalamic acid with amino acids (including cyclo-DOPA or amines) in plants is a spontaneous reaction, not an enzyme-catalyzed reaction.
